DNA damage response > nonhomologous end-joining (NHEJ) repair > LIG4-XRCC4 ligase complex > DNA ligase component LIG4
Citrus clementina, MapMan bin assignment (PLAZA 5.0)

Identifier: 14.4.3.1
Parent bin: DNA damage response > nonhomologous end-joining (NHEJ) repair > LIG4-XRCC4 ligase complex

Genes assigned to this bin (1):
- LOC18056109 (DNA ligase 4)
